# Dowling-Degos disease

Organism: Mus musculus
Source: Rat Genome Database disease ontology annotations
Evidence codes: ISO sequence orthology

A pigmentation disease characterized by a reticulate pattern of abnormally dark skin coloring, particularly in the body's folds and creases.

Genes annotated directly: ISO from CTD (4):
- Adam10 (a disintegrin and metallopeptidase domain 10)
- Krt5 (keratin 5)
- Pofut1 (protein O-fucosyltransferase 1)
- Poglut1 (protein O-glucosyltransferase 1)

Identifier: DOID:0060256
Synonyms: acropigmentatio reticularis; dark dot disease; DDD; Dowling-Degos-Kitamura disease; reticular pigment anomaly of flexures; RPK
Parent terms: is a Hyperpigmentation; is a Genetic Skin Diseases; is a Papulosquamous Skin Diseases
Child terms with annotated genes: reticulate acropigmentation of Kitamura (1); Dowling-Degos Disease 4 (1); Dowling-Degos Disease 2 (1); Dowling-Degos Disease 1 (1)
